One subsystem of EMBL GEMs Mycobacterium arosiense ATCC BAA 1401 DSM 45069, a genome-scale metabolic model of Mycobacterium arosiense ATCC BAA 1401 DSM 45069: 5 reactions and 4 genes.
The model file names no subsystems; reactions are grouped by the subsystem or pathway that their identifiers have in BiGG, VMH, KEGG or MetaCyc, so a group may be only a fragment of its pathway.

1. 4 hydroxyphenylacetate 3 monooxygenase FADH2, EC 1.14.14.9
   FADH2 + O2 + 4-Hydroxyphenylacetate -> FAD + H2O + 3-4-Dihydroxyphenylacetate  (cytosol)

2. 3 4 dihydroxyphenylacetate 2 3 dioxygenase, EC 1.13.11.15
   O2 + 3-4-Dihydroxyphenylacetate -> H+ + 2-Hydroxy-5-carboxymethylmuconate-Semialdehyde  (cytosol)

3. 5 carboxy 2 oxohept 3 enedioate decarboxylation
   H+ + 5-Carboxy-2-oxohept-3-enedioate -> CO2 + 2-Hydroxyhepta-2-4-dienedioate  (cytosol)
   Genes: WP_083064742.1 or WP_083065415.1

4. 2hh24dd hydratase
   H2O + 2-Hydroxyhepta-2-4-dienedioate -> 4-Hydroxy-2-ketopimelate  (cytosol)
   Genes: WP_083064448.1

5. 4h2kpi Lyase, EC 4.1.2.52
   4-Hydroxy-2-ketopimelate -> Pyruvate + Succinic semialdehyde  (cytosol)
   Genes: WP_062888160.1

Genes: WP_083064448.1, WP_062888160.1, WP_083064742.1, WP_083065415.1

Subsystem: 4 hydroxyphenylacetate catabolism